L-arginine degradation via AST pathway in Ferrimonas aestuarii

Class: Amino-acid degradation. Proteins placed by automatic annotation (unreviewed entries).

Sub-pathway: L-glutamate and succinate from L-arginine
Step 2 of 5: N-succinylarginine dihydrolase (EC 3.5.3.23). Genes: astB (FCL42_01835, A0A4U1BV89)
  N(2)-succinyl-L-arginine + 2 H2O + 2 H(+) = N(2)-succinyl-L-ornithine + 2 NH4(+) + CO2 [RHEA:19533]
Step 4 of 5: succinylglutamate-semialdehyde dehydrogenase (EC 1.2.1.71). Genes: astD (FCL42_18315, A0A4U1BHQ5)
  N-succinyl-L-glutamate 5-semialdehyde + NAD(+) + H2O = N-succinyl-L-glutamate + NADH + 2 H(+) [RHEA:10812]
Step 5 of 5: succinylglutamate desuccinylase (EC 3.5.1.96). Genes: astE (FCL42_02485, A0A4U1BYB4)
  N-succinyl-L-glutamate + H2O = L-glutamate + succinate [RHEA:15169]
